Nitrogen metabolism in unclassified Blautia (metagenomic species pangenome msp_0558)
Subsystem of Gut microbiome atlas model msp_0558, a genome-scale metabolic model of unclassified Blautia (metagenomic species pangenome msp_0558). It holds 3 reactions.
The model file names no subsystems; reactions are grouped by the subsystem or pathway that their identifiers have in BiGG, VMH, KEGG or MetaCyc, so a group may be only a fragment of its pathway.

- NADH + 2 H+ + Hydroxylamine -> H2O + NAD + NH3 in the cytosol. Ammonia:(acceptor) oxidoreductase (EC 1.7.1.10, 1.7.99.1), no gene assigned.
- ADP + Carbamoylphosphate -> ATP + H+ + Carbamate in the cytosol. ATP:carbamate phosphotransferase (EC 2.7.2.2), no gene assigned.
- 16 H2O + 16 ATP + N2 + 8 Reducedferredoxin <-> 16 ADP + 16 Phosphate + 2 NH3 + 6 H+ + 8 Oxidizedferredoxin + H2 in the cytosol. reduced ferredoxin:dinitrogen oxidoreductase (ATP-hydrolysing) (EC 1.18.6.1), no gene assigned.